Phytohormone action > auxin > conjugation and degradation > indole-3-acetic acid-amido synthetase
Malus domestica, MapMan bin assignment (PLAZA 5.0)

Identifier: 11.2.3.1
Parent bin: Phytohormone action > auxin > conjugation and degradation

Genes assigned to this bin (4):
- MD02G1180300
- MD03G1215800
- MD05G1092900
- MD15G1290900
